One subsystem of EMBL GEMs Chishuiella changwenlii DSM 27989, a genome-scale metabolic model of Chishuiella changwenlii DSM 27989: 4 reactions and 3 genes.
The model file names no subsystems; reactions are grouped by the subsystem or pathway that their identifiers have in BiGG, VMH, KEGG or MetaCyc, so a group may be only a fragment of its pathway.

reaction | equation | compartment | EC | gene rule | PMID
Dihydrodipicolinate reductase (NADH) reversible | 2,3-Dihydrodipicolinate + H+ + Nicotinamide adenine dinucleotide - reduced <-> Nicotinamide adenine dinucleotide + 2,3,4,5-Tetrahydrodipicolinate | cytosol | 1.3.1.26 | WP_072930964.1 | -
L-2,3,4,5-tetrahydrodipicolinate N2-acetyltransferase | Acetyl-CoA + H2O + 2,3,4,5-Tetrahydrodipicolinate -> Coenzyme A + N-Acetyl-L-2-amino-6-oxopimelate | cytosol | 2.3.1.89 | WP_083580359.1 | -
E N-acetyl-L,L-diaminopimelate aminotransferase | L-Glutamate + N-Acetyl-L-2-amino-6-oxopimelate <-> 2-Oxoglutarate + N6-Acetyl-LL-2,6-diaminoheptanedioate | cytosol | 2.6.1.- | WP_072930998.1 | -
N-acetyl-L,L-diaminopimelate deacetylase | H2O + N6-Acetyl-LL-2,6-diaminoheptanedioate <-> LL-2,6-Diaminoheptanedioate + Acetate | cytosol | 3.5.1.47 | - | -

Subsystem: Lysine biosynthesis